A KEGG organism pathway
Organism: Galendromus occidentalis (western predatory mite) (Eukaryotes > Animals > other Arthropods > Chelicerates)
Projected from a reference pathway through KEGG orthologs, so not all of it need apply to this organism.

[Reaction sequence 1 (genes listed for only part of it)]
1. 5-Phospho-alpha-D-ribose 1-diphosphate + L-Glutamine => 5-Phosphoribosylamine. 5-Phosphoribosylamine + Diphosphate + L-Glutamate <=> L-Glutamine + 5-Phospho-alpha-D-ribose 1-diphosphate + H2O (R01072, EC 2.4.2.14). Catalysed by amidophosphoribosyltransferase: 100903634.
2. 5-Phosphoribosylamine => 5'-Phosphoribosylglycinamide. ATP + 5-Phosphoribosylamine + Glycine <=> ADP + Orthophosphate + 5'-Phosphoribosylglycinamide (R04144, EC 6.3.4.13). Catalysed by phosphoribosylamine--glycine ligase / phosphoribosylglycinamide formyltransferase / phosphoribosylformylglycinamidine cyclo-ligase: Gart (100900096).
3. 5'-Phosphoribosylglycinamide => 5'-Phosphoribosyl-N-formylglycinamide. 10-Formyltetrahydrofolate + 5'-Phosphoribosylglycinamide <=> Tetrahydrofolate + 5'-Phosphoribosyl-N-formylglycinamide (R04325, EC 2.1.2.2). Catalysed by phosphoribosylamine--glycine ligase / phosphoribosylglycinamide formyltransferase / phosphoribosylformylglycinamidine cyclo-ligase: Gart.
4. 5'-Phosphoribosyl-N-formylglycinamide => 2-(Formamido)-N1-(5'-phosphoribosyl)acetamidine. ATP + 5'-Phosphoribosyl-N-formylglycinamide + L-Glutamine + H2O <=> ADP + Orthophosphate + 2-(Formamido)-N1-(5'-phosphoribosyl)acetamidine + L-Glutamate (R04463, EC 6.3.5.3). Catalysed by phosphoribosylformylglycinamidine synthase: Pfas (100899579).
5. 2-(Formamido)-N1-(5'-phosphoribosyl)acetamidine => Aminoimidazole ribotide. ATP + 2-(Formamido)-N1-(5'-phosphoribosyl)acetamidine <=> ADP + Orthophosphate + Aminoimidazole ribotide (R04208, EC 6.3.3.1). Catalysed by phosphoribosylamine--glycine ligase / phosphoribosylglycinamide formyltransferase / phosphoribosylformylglycinamidine cyclo-ligase: Gart.
6. Aminoimidazole ribotide => 5-Carboxyamino-1-(5-phospho-D-ribosyl)imidazole. Reaction R07404. No gene is listed for this step.
7. 5-Carboxyamino-1-(5-phospho-D-ribosyl)imidazole <=> 1-(5-Phospho-D-ribosyl)-5-amino-4-imidazolecarboxylate. Reaction R07405. No gene is listed for this step.
Alternative to steps 6-7: Aminoimidazole ribotide <=> 1-(5-Phospho-D-ribosyl)-5-amino-4-imidazolecarboxylate. 1-(5-Phospho-D-ribosyl)-5-amino-4-imidazolecarboxylate <=> Aminoimidazole ribotide + CO2 (R04209, EC 4.1.1.21). Catalysed by phosphoribosylaminoimidazole carboxylase / phosphoribosylaminoimidazole-succinocarboxamide synthase: Paics (100897842).
8. 1-(5-Phospho-D-ribosyl)-5-amino-4-imidazolecarboxylate <=> 1-(5'-Phosphoribosyl)-5-amino-4-(N-succinocarboxamide)-imidazole. ATP + 1-(5-Phospho-D-ribosyl)-5-amino-4-imidazolecarboxylate + L-Aspartate <=> ADP + Orthophosphate + 1-(5'-Phosphoribosyl)-5-amino-4-(N-succinocarboxamide)-imidazole (R04591, EC 6.3.2.6). Catalysed by phosphoribosylaminoimidazole carboxylase / phosphoribosylaminoimidazole-succinocarboxamide synthase: Paics.
9. 1-(5'-Phosphoribosyl)-5-amino-4-(N-succinocarboxamide)-imidazole <=> 1-(5'-Phosphoribosyl)-5-amino-4-imidazolecarboxamide. 1-(5'-Phosphoribosyl)-5-amino-4-(N-succinocarboxamide)-imidazole <=> Fumarate + 1-(5'-Phosphoribosyl)-5-amino-4-imidazolecarboxamide (R04559, EC 4.3.2.2). Catalysed by adenylosuccinate lyase: Adsl (100897536).
10. 1-(5'-Phosphoribosyl)-5-amino-4-imidazolecarboxamide => 1-(5'-Phosphoribosyl)-5-formamido-4-imidazolecarboxamide. 10-Formyltetrahydrofolate + 1-(5'-Phosphoribosyl)-5-amino-4-imidazolecarboxamide <=> Tetrahydrofolate + 1-(5'-Phosphoribosyl)-5-formamido-4-imidazolecarboxamide (R04560, EC 2.1.2.3). Catalysed by phosphoribosylaminoimidazolecarboxamide formyltransferase / IMP cyclohydrolase: 100908529.
11. 1-(5'-Phosphoribosyl)-5-formamido-4-imidazolecarboxamide <=> IMP. IMP + H2O <=> 1-(5'-Phosphoribosyl)-5-formamido-4-imidazolecarboxamide (R01127, EC 3.5.4.10). Catalysed by phosphoribosylaminoimidazolecarboxamide formyltransferase / IMP cyclohydrolase: 100908529.

[Reaction sequence 2]
1. IMP => N6-(1,2-Dicarboxyethyl)-AMP. GTP + IMP + L-Aspartate <=> GDP + Orthophosphate + N6-(1,2-Dicarboxyethyl)-AMP (R01135, EC 6.3.4.4). Catalysed by adenylosuccinate synthase: Adss (100898431).
2. N6-(1,2-Dicarboxyethyl)-AMP => AMP. N6-(1,2-Dicarboxyethyl)-AMP <=> Fumarate + AMP (R01083, EC 4.3.2.2). Catalysed by adenylosuccinate lyase: Adsl.
3. AMP <=> ADP. ATP + AMP <=> 2 ADP (R00127, EC 2.7.4.3). Catalysed by adenylate kinase: 100903887, Ak1 (100907535), Ak2 (100908787); adenylate kinase: Ak6 (100901634). Alternatively: Nucleoside triphosphate + AMP <=> NDP + ADP (R00333, EC 2.7.4.10). Catalysed by nucleoside-triphosphate--adenylate kinase: Ak3 (100907728).
4. ADP <=> ATP. ATP + NDP <=> ADP + Nucleoside triphosphate (R00331, EC 2.7.4.6). Catalysed by nucleoside-diphosphate kinase: 100897413, awd (100907999).

[Reaction sequence 3]
1. IMP => Xanthosine 5'-phosphate. IMP + NAD+ + H2O <=> Xanthosine 5'-phosphate + NADH + H+ (R01130, EC 1.1.1.205). Catalysed by IMP dehydrogenase: ras (100900207).
2. Xanthosine 5'-phosphate => GMP. ATP + Xanthosine 5'-phosphate + Ammonia <=> AMP + Diphosphate + GMP (R01230, EC 6.3.5.2). Catalysed by GMP synthase (glutamine-hydrolysing): 100905385, 100909045. Alternatively: ATP + Xanthosine 5'-phosphate + L-Glutamine + H2O <=> AMP + Diphosphate + GMP + L-Glutamate (R01231, EC 6.3.5.2). Catalysed by GMP synthase (glutamine-hydrolysing): 100905385, 100909045.
3. GMP <=> GDP. ATP + GMP <=> ADP + GDP (R00332, EC 2.7.4.8). Catalysed by guanylate kinase: 100904196, 100904336.
4. GDP <=> GTP. ATP + GDP <=> ADP + GTP (R00330, EC 2.7.4.6). Catalysed by nucleoside-diphosphate kinase: 100897413, awd.

[Reaction sequence 4]
1. ADP => dADP. dADP + Thioredoxin disulfide + H2O <=> Thioredoxin + ADP (R02017, EC 1.17.4.1). Catalysed by ribonucleoside-diphosphate reductase subunit M1: RnrL (100907012); ribonucleoside-diphosphate reductase subunit M2: RnrS (100906482).
2. dADP <=> dATP. ATP + dADP <=> ADP + dATP (R01137, EC 2.7.4.6). Catalysed by nucleoside-diphosphate kinase: 100897413, awd.
3. New starting compound: GDP => dGDP. dGDP + Thioredoxin disulfide + H2O <=> GDP + Thioredoxin (R02019, EC 1.17.4.1). Catalysed by ribonucleoside-diphosphate reductase subunit M1: RnrL; ribonucleoside-diphosphate reductase subunit M2: RnrS.
4. dGDP <=> dGTP. ATP + dGDP <=> ADP + dGTP (R01857, EC 2.7.4.6). Catalysed by nucleoside-diphosphate kinase: 100897413, awd.
5. New starting compound: CDP => dCDP. dCDP + Thioredoxin disulfide + H2O <=> Thioredoxin + CDP (R02024, EC 1.17.4.1). Catalysed by ribonucleoside-diphosphate reductase subunit M1: RnrL; ribonucleoside-diphosphate reductase subunit M2: RnrS.
6. dCDP => dCTP. ATP + dCDP <=> ADP + dCTP (R02326, EC 2.7.4.6). Catalysed by nucleoside-diphosphate kinase: 100897413, awd.
7. New starting compound: UDP => dUDP. dUDP + Thioredoxin disulfide + H2O <=> Thioredoxin + UDP (R02018, EC 1.17.4.1). Catalysed by ribonucleoside-diphosphate reductase subunit M1: RnrL; ribonucleoside-diphosphate reductase subunit M2: RnrS.
8. dUDP => dUTP. ATP + dUDP <=> ADP + dUTP (R02331, EC 2.7.4.6). Catalysed by nucleoside-diphosphate kinase: 100897413, awd.

[Reaction sequence 5 (genes listed for only part of it)]
1. AMP => IMP. AMP + H2O <=> IMP + Ammonia (R00181, EC 3.5.4.6). Catalysed by AMP deaminase: AMPdeam (100908211).
2. IMP => Inosine. IMP + H2O <=> Inosine + Orthophosphate (R01126, EC 3.1.3.5). Catalysed by 5'-nucleotidase: Nt5b (100901071), 100901116; 5'-nucleotidase: 100907910.
3. From the substrate of step 1: AMP => Adenosine. AMP + H2O <=> Adenosine + Orthophosphate (R00183, EC 3.1.3.5). Catalysed by 5'-nucleotidase: Nt5b, 100901116; 5'-nucleotidase: 100907910.
4. Adenosine => Inosine. Adenosine + H2O <=> Inosine + Ammonia (R01560, EC 3.5.4.4). Catalysed by adenosine deaminase: 108864016.
5. Inosine <=> Hypoxanthine. Inosine + Orthophosphate <=> Hypoxanthine + alpha-D-Ribose 1-phosphate (R01863, EC 2.4.2.1). Catalysed by purine-nucleoside phosphorylase: 100902977.
6. Hypoxanthine => Xanthine. Reaction R01768 or R01769. No gene is listed for this step.
7. Xanthine => Urate. Reaction R02103 or R02107. No gene is listed for this step.

[Reaction sequence 6 (genes listed for only part of it)]
1. GMP => Guanosine. GMP + H2O <=> Guanosine + Orthophosphate (R01227, EC 3.1.3.5). Catalysed by 5'-nucleotidase: Nt5b, 100901116; 5'-nucleotidase: 100907910.
2. Guanosine <=> Guanine. Guanosine + Orthophosphate <=> Guanine + alpha-D-Ribose 1-phosphate (R02147, EC 2.4.2.1). Catalysed by purine-nucleoside phosphorylase: 100902977.
3. Guanine => Xanthine. Reaction R01676. No gene is listed for this step.
4. Xanthine => Urate. Reaction R02103 or R02107. No gene is listed for this step.

[Further reactions]
D-Ribose 5-phosphate => 5-Phospho-alpha-D-ribose 1-diphosphate. ATP + D-Ribose 5-phosphate <=> AMP + 5-Phospho-alpha-D-ribose 1-diphosphate (R01049, EC 2.7.6.1). Catalysed by ribose-phosphate pyrophosphokinase: Prps (100905813).
1-(5'-Phosphoribosyl)-5-amino-4-imidazolecarboxamide <=> 5-Amino-4-imidazolecarboxyamide. 1-(5'-Phosphoribosyl)-5-amino-4-imidazolecarboxamide + Diphosphate <=> 5-Amino-4-imidazolecarboxyamide + 5-Phospho-alpha-D-ribose 1-diphosphate (R04378, EC 2.4.2.7). Catalysed by adenine phosphoribosyltransferase: Aprt (100902589).
Hypoxanthine => IMP. IMP + Diphosphate <=> Hypoxanthine + 5-Phospho-alpha-D-ribose 1-diphosphate (R01132, EC 2.4.2.8). Catalysed by hypoxanthine phosphoribosyltransferase: 100898260.
Adenine <=> Deoxyadenosine. Deoxyadenosine + Orthophosphate <=> Adenine + 2-Deoxy-D-ribose 1-phosphate (R02557, EC 2.4.2.1). Catalysed by purine-nucleoside phosphorylase: 100902977.
Deoxyadenosine => dAMP. ATP + Deoxyadenosine <=> ADP + dAMP (R02089, EC 2.7.1.145). Catalysed by deoxynucleoside kinase: 100902096, 100908739.
dAMP <=> dADP. ATP + dAMP <=> ADP + dADP (R01547, EC 2.7.4.3). Catalysed by adenylate kinase: 100903887, Ak1, Ak2; adenylate kinase: Ak6.
dAMP <=> Deoxyadenosine. dAMP + H2O <=> Deoxyadenosine + Orthophosphate (R02088, EC 3.1.3.5). Catalysed by 5'-nucleotidase: Nt5b, 100901116; 5'-nucleotidase: 100907910.
Deoxyadenosine => Deoxyinosine. Deoxyadenosine + H2O <=> Deoxyinosine + Ammonia (R02556, EC 3.5.4.4). Catalysed by adenosine deaminase: 108864016.
Deoxyinosine <=> Hypoxanthine. Deoxyinosine + Orthophosphate <=> Hypoxanthine + 2-Deoxy-D-ribose 1-phosphate (R02748, EC 2.4.2.1). Catalysed by purine-nucleoside phosphorylase: 100902977.
AMP <=> Adenine. AMP + Diphosphate <=> Adenine + 5-Phospho-alpha-D-ribose 1-diphosphate (R00190, EC 2.4.2.7). Catalysed by adenine phosphoribosyltransferase: Aprt.
Adenosine <=> AMP. ATP + Adenosine <=> ADP + AMP (R00185, EC 2.7.1.20). Catalysed by adenosine kinase: Adk2 (100904824), 100907210.
Adenosine <=> Adenine. Adenosine + Orthophosphate <=> Adenine + alpha-D-Ribose 1-phosphate (R01561, EC 2.4.2.1). Catalysed by purine-nucleoside phosphorylase: 100902977.
Xanthine => Xanthosine 5'-phosphate. Xanthosine 5'-phosphate + Diphosphate <=> Xanthine + 5-Phospho-alpha-D-ribose 1-diphosphate (R02142, EC 2.4.2.8). Catalysed by hypoxanthine phosphoribosyltransferase: 100898260.
Xanthosine 5'-phosphate => Xanthosine. Xanthosine 5'-phosphate + H2O <=> Xanthosine + Orthophosphate (R02719, EC 3.1.3.5). Catalysed by 5'-nucleotidase: Nt5b, 100901116; 5'-nucleotidase: 100907910.
Xanthosine <=> Xanthine. Xanthosine + Orthophosphate <=> Xanthine + alpha-D-Ribose 1-phosphate (R02297, EC 2.4.2.1). Catalysed by purine-nucleoside phosphorylase: 100902977.
Urea => HCO3- + Ammonia. Urea + 2 H2O <=> HCO3- + 2 Ammonia (R13420, EC 3.5.1.5). Catalysed by urease: 100903642.
ADP => AMP. ADP + H2O <=> AMP + Orthophosphate (R00122, EC 3.6.1.5). Catalysed by apyrase: 100898662, 100901509.
ATP => ADP. ATP + H2O <=> ADP + Orthophosphate (R00086, EC 3.6.1.5). Catalysed by apyrase: 100898662, 100901509.
ATP => 3',5'-Cyclic AMP. ATP <=> 3',5'-Cyclic AMP + Diphosphate (R00089, EC 4.6.1.1). Catalysed by adenylate cyclase 1: 100905298, 100908232; adenylate cyclase 2: 100903423; adenylate cyclase 3: 100902837; adenylate cyclase 5: 100906975; adenylate cyclase 9: 100903676.
3',5'-Cyclic AMP => AMP. 3',5'-Cyclic AMP + H2O <=> AMP (R00191, EC 3.1.4.17). Catalysed by calcium/calmodulin-dependent 3',5'-cyclic nucleotide phosphodiesterase: 100897435; cGMP-dependent 3',5'-cyclic phosphodiesterase: 100897598; cGMP-inhibited 3',5'-cyclic phosphodiesterase A: 100899563, 100901787.
GMP => IMP. IMP + Ammonia + NADP+ <=> GMP + NADPH + H+ (R01134, EC 1.7.1.7). Catalysed by GMP reductase: 100902322, 100902938.
Guanine => GMP. GMP + Diphosphate <=> Guanine + 5-Phospho-alpha-D-ribose 1-diphosphate (R01229, EC 2.4.2.8). Catalysed by hypoxanthine phosphoribosyltransferase: 100898260.
GDP => GMP. GDP + H2O <=> GMP + Orthophosphate (R00328, EC 3.6.1.5, 3.6.1.6). Catalysed by apyrase: 100898662, 100901509; ectonucleoside triphosphate diphosphohydrolase 5/6: 100898882, 100903375; soluble calcium-activated nucleotidase 1: 100898407.
dGTP => dGMP. dGTP + H2O <=> dGMP + Diphosphate (R01855, EC 3.6.1.-). Catalysed by XTP/dITP diphosphohydrolase: 100904726.
dGMP <=> Deoxyguanosine. dGMP + H2O <=> Deoxyguanosine + Orthophosphate (R01968, EC 3.1.3.5). Catalysed by 5'-nucleotidase: Nt5b, 100901116; 5'-nucleotidase: 100907910.
Deoxyguanosine <=> dGMP. ATP + Deoxyguanosine <=> ADP + dGMP (R01967, EC 2.7.1.145). Catalysed by deoxynucleoside kinase: 100902096, 100908739.
dGMP <=> dGDP. ATP + dGMP <=> ADP + dGDP (R02090, EC 2.7.4.8). Catalysed by guanylate kinase: 100904196, 100904336.
N6-Succino-2-amino-2'-deoxyadenylate => dZMP. N6-Succino-2-amino-2'-deoxyadenylate <=> dZMP + Fumarate (R12851, EC 4.3.2.2). Catalysed by adenylosuccinate lyase: Adsl.
dZMP => dZDP. dZMP + ATP <=> dZDP + ADP (R12852, EC 2.7.4.8). Catalysed by guanylate kinase: 100904196, 100904336.
dZDP => dZTP. dZDP + ATP <=> dZTP + ADP (R12853, EC 2.7.4.6). Catalysed by nucleoside-diphosphate kinase: 100897413, awd.
Deoxyguanosine <=> Guanine. Deoxyguanosine + Orthophosphate <=> Guanine + 2-Deoxy-D-ribose 1-phosphate (R01969, EC 2.4.2.1). Catalysed by purine-nucleoside phosphorylase: 100902977.
GTP => GDP. GTP + H2O <=> GDP + Orthophosphate (R00335, EC 3.6.1.5). Catalysed by apyrase: 100898662, 100901509.
Guanosine 3'-diphosphate 5'-triphosphate <=> Guanosine 3',5'-bis(diphosphate). Guanosine 3'-diphosphate 5'-triphosphate + H2O <=> Guanosine 3',5'-bis(diphosphate) + Orthophosphate (R03409, EC 3.6.1.11). Catalysed by exopolyphosphatase: pn (100901978).
Guanosine 3',5'-bis(diphosphate) <=> GDP. Guanosine 3',5'-bis(diphosphate) + H2O <=> GDP + Diphosphate (R00336, EC 3.1.7.2). Catalysed by guanosine-3',5'-bis(diphosphate) 3'-pyrophosphohydrolase: Mesh1 (100903956).
GTP => 3',5'-Cyclic GMP. GTP <=> 3',5'-Cyclic GMP + Diphosphate (R00434, EC 4.6.1.1, 4.6.1.2). Catalysed by guanylate cyclase, other: 100899164, 100907720, 108863652; adenylate cyclase 1: 100905298, 100908232; adenylate cyclase 2: 100903423; adenylate cyclase 3: 100902837; adenylate cyclase 5: 100906975; adenylate cyclase 9: 100903676; guanylate cyclase soluble subunit beta: 100898067, Gycbeta100B (100908314); atrial natriuretic peptide receptor 1: 100900567, 100907805.
3',5'-Cyclic GMP => GMP. 3',5'-Cyclic GMP + H2O <=> GMP (R01234, EC 3.1.4.17). Catalysed by calcium/calmodulin-dependent 3',5'-cyclic nucleotide phosphodiesterase: 100897435; cGMP-dependent 3',5'-cyclic phosphodiesterase: 100897598; cGMP-inhibited 3',5'-cyclic phosphodiesterase A: 100899563, 100901787.
ITP => IDP. ITP + H2O <=> IDP + Orthophosphate (R00719, EC 3.6.1.5). Catalysed by apyrase: 100898662, 100901509.
IDP <=> ITP. ATP + IDP <=> ADP + ITP (R00722, EC 2.7.4.6). Catalysed by nucleoside-diphosphate kinase: 100897413, awd.
ITP => IMP. ITP + H2O <=> IMP + Diphosphate (R00720, EC 3.6.1.66). Catalysed by XTP/dITP diphosphohydrolase: 100904726.
IDP => IMP. IDP + H2O <=> IMP + Orthophosphate (R00961, EC 3.6.1.5, 3.6.1.6). Catalysed by apyrase: 100898662, 100901509; ectonucleoside triphosphate diphosphohydrolase 5/6: 100898882, 100903375; soluble calcium-activated nucleotidase 1: 100898407.
alpha-D-Ribose 1-phosphate <=> D-Ribose 5-phosphate (R01057, EC 5.4.2.2, 5.4.2.7). Catalysed by phosphoglucomutase: Pgm1 (100903408); phosphoglucomutase / phosphopentomutase: Pgm2a (100900456).
XTP => Xanthosine 5'-phosphate. XTP + H2O <=> Xanthosine 5'-phosphate + Diphosphate (R02720, EC 3.6.1.66). Catalysed by XTP/dITP diphosphohydrolase: 100904726.
dIDP <=> dITP. ATP + dIDP <=> ADP + dITP (R03530, EC 2.7.4.6). Catalysed by nucleoside-diphosphate kinase: 100897413, awd.
dITP => 2'-Deoxyinosine 5'-phosphate. dITP + H2O <=> 2'-Deoxyinosine 5'-phosphate + Diphosphate (R03531, EC 3.6.1.66). Catalysed by XTP/dITP diphosphohydrolase: 100904726.
Sulfate => Adenylyl sulfate. ATP + Sulfate <=> Diphosphate + Adenylyl sulfate (R00529, EC 2.7.7.4). Catalysed by 3'-phosphoadenosine 5'-phosphosulfate synthase: Papss (100905975).
Adenylyl sulfate => 3'-Phosphoadenylyl sulfate. ATP + Adenylyl sulfate <=> ADP + 3'-Phosphoadenylyl sulfate (R00509, EC 2.7.1.25). Catalysed by 3'-phosphoadenosine 5'-phosphosulfate synthase: Papss.

The pathway described above: Purine metabolism - Galendromus occidentalis (western predatory mite)
KEGG pathway goe00230
Class: Metabolism > Nucleotide metabolism

[Modules complete in this genome]
De novo purine biosynthesis, PRPP + glutamine => IMP (M00048)
Adenine ribonucleotide biosynthesis, IMP => ADP,ATP (M00049)
Guanine ribonucleotide biosynthesis, IMP => GDP,GTP (M00050)
Deoxyribonucleotide biosynthesis, ADP/GDP/CDP/UDP => dATP/dGTP/dCTP/dUTP (M00053)
PRPP biosynthesis, ribose-5P => PRPP (M00005)
